# RNA biosynthesis > RNA polymerase II-dependent transcription > transcription co-activation > MEDIATOR complex > other components > component MED34

Organism: Coffea canephora
Source: MapMan bin assignment (PLAZA 5.0)

Genes assigned to this bin (1):
- Cc00_g05210

Identifier: 15.3.4.4.5.3
Parent bin: RNA biosynthesis > RNA polymerase II-dependent transcription > transcription co-activation > MEDIATOR complex > other components
